Organism: Candidatus Korarchaeum cryptofilum OPF8. Proteins placed by automatic annotation (unreviewed entries).

Member: fructose-bisphosphatase (EC 3.1.3.11); fructose-bisphosphate aldolase (EC 4.1.2.13). Genes: fbp (Kcr_1467, B1L6Y4)
  beta-D-fructose 1,6-bisphosphate + H2O = beta-D-fructose 6-phosphate + phosphate [RHEA:11064]
  beta-D-fructose 1,6-bisphosphate = D-glyceraldehyde 3-phosphate + dihydroxyacetone phosphate [RHEA:14729]
Member: pyruvate, water dikinase (EC 2.7.9.2). Genes: Kcr_0060 (B1L7J3)
  pyruvate + ATP + H2O = phosphoenolpyruvate + AMP + phosphate + 2 H(+) [RHEA:11364]
Member: triose-phosphate isomerase (EC 5.3.1.1). Genes: tpiA (Kcr_1468, B1L6Y5)
  D-glyceraldehyde 3-phosphate = dihydroxyacetone phosphate [RHEA:18585]

Pathway: gluconeogenesis (carbohydrate biosynthesis) in Candidatus Korarchaeum cryptofilum OPF8.
